Pathway: Arginine biosynthesis - Pseudogemmobacter blasticus
KEGG pathway rbl00220
Organism: Pseudogemmobacter blasticus (Prokaryotes > Bacteria > Alphaproteobacteria > Pseudogemmobacter)
Derived from the reference map by orthology, which does not show that the pathway is active here.
Class: Metabolism > Amino acid metabolism

Ornithine biosynthesis, glutamate => ornithine (module M00028, complete in this genome):
1. L-Glutamate => N-Acetyl-L-glutamate. Acetyl-CoA + L-Glutamate <=> CoA + N-Acetyl-L-glutamate (R00259, EC 2.3.1.1). Catalysed by glutamate N-acetyltransferase / amino-acid N-acetyltransferase: B6K69_10645.
2. N-Acetyl-L-glutamate => N-Acetyl-L-glutamate 5-phosphate. ATP + N-Acetyl-L-glutamate <=> ADP + N-Acetyl-L-glutamate 5-phosphate (R02649, EC 2.7.2.8). Catalysed by acetylglutamate kinase: B6K69_08105.
3. N-Acetyl-L-glutamate 5-phosphate => N-Acetyl-L-glutamate 5-semialdehyde. N-Acetyl-L-glutamate 5-semialdehyde + Orthophosphate + NADP+ <=> N-Acetyl-L-glutamate 5-phosphate + NADPH + H+ (R03443, EC 1.2.1.38). Catalysed by N-acetyl-gamma-glutamyl-phosphate reductase: B6K69_01220.
4. N-Acetyl-L-glutamate 5-semialdehyde => N-Acetylornithine. N-Acetylornithine + 2-Oxoglutarate <=> N-Acetyl-L-glutamate 5-semialdehyde + L-Glutamate (R02283, EC 2.6.1.11). Catalysed by acetylornithine/N-succinyldiaminopimelate aminotransferase: B6K69_06075.
5. N-Acetylornithine => L-Ornithine. N-Acetylornithine + H2O <=> Acetate + L-Ornithine (R00669, EC 3.5.1.16). Catalysed by acetylornithine deacetylase: B6K69_04490, B6K69_13165. Alternatively: N-Acetylornithine + L-Glutamate <=> L-Ornithine + N-Acetyl-L-glutamate (R02282, EC 2.3.1.35). Catalysed by glutamate N-acetyltransferase / amino-acid N-acetyltransferase: B6K69_10645.

Arginine biosynthesis, ornithine => arginine (module M00844, complete in this genome):
1. Carbamoyl phosphate + L-Ornithine => L-Citrulline. Carbamoyl phosphate + L-Ornithine <=> Orthophosphate + L-Citrulline (R01398, EC 2.1.3.3). Catalysed by ornithine carbamoyltransferase: B6K69_06080.
2. L-Citrulline + L-Aspartate => N-(L-Arginino)succinate. ATP + L-Citrulline + L-Aspartate <=> AMP + Diphosphate + N-(L-Arginino)succinate (R01954, EC 6.3.4.5). Catalysed by argininosuccinate synthase: B6K69_10830.
3. N-(L-Arginino)succinate => L-Arginine + Fumarate. N-(L-Arginino)succinate <=> Fumarate + L-Arginine (R01086, EC 4.3.2.1). Catalysed by argininosuccinate lyase: B6K69_09700.

Ornithine-ammonia cycle (module M00978, partly present):
1. Ammonia => L-Glutamine. ATP + L-Glutamate + Ammonia <=> ADP + Orthophosphate + L-Glutamine (R00253, EC 6.3.1.2). Catalysed by glutamine synthetase: B6K69_01705, B6K69_05480, B6K69_05490, B6K69_07005, B6K69_13340.
2. L-Glutamine => Carbamoyl phosphate. 2 ATP + L-Glutamine + HCO3- + H2O <=> 2 ADP + Orthophosphate + L-Glutamate + Carbamoyl phosphate (R00575, EC 6.3.5.5). Catalysed by carbamoyl-phosphate synthase large subunit: B6K69_14905; carbamoyl-phosphate synthase small subunit: B6K69_16820.
3. Carbamoyl phosphate => L-Citrulline. Reaction R01398 (B6K69_06080), as in step 1 of module M00844.
4. L-Citrulline => N-(L-Arginino)succinate. Reaction R01954 (B6K69_10830), as in step 2 of module M00844.
5. N-(L-Arginino)succinate => L-Arginine. Reaction R01086 (B6K69_09700), as in step 3 of module M00844.
6. L-Arginine => CO2 + Ammonia. Reaction R13308. No gene is listed for this step.

Further reactions:
- N-Acetyl-L-citrulline => L-Citrulline. N-Acetyl-L-citrulline + H2O <=> Acetate + L-Citrulline (R09107, EC 3.5.1.16). Catalysed by acetylornithine deacetylase: B6K69_04490, B6K69_13165.
- L-Arginine => L-Ornithine + Urea. L-Arginine + H2O <=> L-Ornithine + Urea (R00551, EC 3.5.3.1). Catalysed by arginase: B6K69_11060.
- L-Glutamate <=> Ammonia. L-Glutamate + NAD+ + H2O <=> 2-Oxoglutarate + Ammonia + NADH + H+ (R00243, EC 1.4.1.3). Catalysed by glutamate dehydrogenase (NAD(P)+): B6K69_15185.
- L-Glutamate <=> Ammonia. L-Glutamate + NADP+ + H2O <=> 2-Oxoglutarate + Ammonia + NADPH + H+ (R00248, EC 1.4.1.3). Catalysed by glutamate dehydrogenase (NAD(P)+): B6K69_15185.
- L-Glutamine => Ammonia. L-Glutamine + H2O <=> L-Glutamate + Ammonia (R00256, EC 3.5.1.2, 6.3.5.5). Catalysed by carbamoyl-phosphate synthase large subunit: B6K69_14905; carbamoyl-phosphate synthase small subunit: B6K69_16820; phosphoribosylformylglycinamidine synthase subunit PurQ / glutaminase: B6K69_03930.
- Urea => Ammonia + HCO3-. Urea + 2 H2O <=> HCO3- + 2 Ammonia (R13420, EC 3.5.1.5). Catalysed by urease subunit alpha: B6K69_10510; urease subunit beta: B6K69_10505; urease subunit gamma: B6K69_10500.
- 2-Oxoglutarate => L-Glutamate. L-Aspartate + 2-Oxoglutarate <=> Oxaloacetate + L-Glutamate (R00355, EC 2.6.1.1). Catalysed by aspartate aminotransferase: B6K69_05315, B6K69_10535; aspartate aminotransferase: B6K69_08360.

Modules complete in this genome:
- Ornithine biosynthesis, glutamate => ornithine (M00028)
- Arginine biosynthesis, ornithine => arginine (M00844)
